A KEGG organism pathway
Organism: Vulpes vulpes (red fox) (Eukaryotes > Animals > Mammals > Carnivora)
Derived from the reference map by orthology, which does not show that the pathway is active here.

Interactions and regulation (reference wiring, genes placed by orthology):
UBA1/UBA7 binds UBA52 group (UBA52, RPS27A, UBB, 112907861 [RP-L40e]).
PRKN has lost its interaction with UBE2L3/UBE2L6, the complex of PSMA6 group (PSMA6, PSMA2, PSMA4, PSMA8, PSMA7, PSMA5, PSMA1, PSMA3, PSMB6, PSMB7, PSMB3, PSMB2, PSMB5, PSMB1, PSMB4, 112923316 [PSMA1], 112919437 [PSMA1], 112916303 [PSMB2]) + PSMC2 group (PSMC2, PSMC1, PSMC4, PSMC6, PSMC3, PSMC5, PSMD2, PSMD1, PSMD3, PSMD9, PSMD12, PSMD11, PSMD6, PSMD7, PSMD13, PSMD4, PSMD14, PSMD8), SNCA, GPR37, SEPTIN5 and SNCAIP.
UBE2L3/UBE2L6 binds UBA52 group.
UBA52 group binds UBA52 group.
SNCA inhibits the complex of PSMA6 group + PSMC2 group.
SNCA inhibits HSPA5.
HSPA5 inhibits ATF6, ERN1 and EIF2AK3.
ATF6 induces expression of DDIT3.
EIF2AK3 activates EIF2S1.
EIF2S1 activates ATF4.
ATF4 induces expression of DDIT3.
ERN1 activates XBP1.
Adenosine activates ADORA2A.
ADORA2A activates GNAL/GNAS/112932169 [GNAS].
GNAL/GNAS/112932169 [GNAS] activates ADCY5.
ADCY5 activates 3',5'-Cyclic AMP.
3',5'-Cyclic AMP activates PRKACA/PRKACB.
Calcium cation activates CALML6 group (CALML6, CALM2, CALML4, CALM3, CALM1, CALML5, CALML3, 112927180 [CALM]).
CALML6 group activates CAMK2D group (CAMK2D, CAMK2G, CAMK2A, CAMK2B).
CAMK2D group activates MAPT by phosphorylation.
PRKN activates PLCG1.
PLCG1 activates D-myo-Inositol 1,4,5-trisphosphate and Diacylglycerol.
D-myo-Inositol 1,4,5-trisphosphate activates ITPR1/ITPR2/ITPR3.
ITPR1/ITPR2/ITPR3 activates Calcium cation.
PRKN has lost its interaction with MAOA/MAOB.
SNCA has lost its interaction with TH.
Dopamine has lost its interaction with DRD2 and DRD1.
DRD2 has lost its interaction with GNAI2/GNAI3/GNAI1.
GNAI2/GNAI3/GNAI1 has lost its interaction with ADCY5.
DRD1 has lost its interaction with GNAL/GNAS/112932169 [GNAS].
GNAL/GNAS/112932169 [GNAS] has lost its interaction with ADCY5.
ADCY5 has lost its interaction with 3',5'-Cyclic AMP.
3',5'-Cyclic AMP has lost its interaction with PRKACA/PRKACB.
SNCA inhibits SLC18A2/SLC18A1.
Rotenone inhibits ND1 group (ND1, ND2, ND3, ND4, ND4L, ND5, ND6, NDUFV1, NDUFV2, NDUFV3, NDUFA1, NDUFA2, NDUFA3, COXFA4L2, COXFA4, NDUFA5, NDUFA6, NDUFA7, NDUFA8, NDUFA9, NDUFA10, NDUFAB1, NDUFA11, NDUFA12, NDUFA13, NDUFB1, NDUFB2, NDUFB3, NDUFB4, NDUFB5, NDUFB6, NDUFB7, NDUFB8, NDUFB9, NDUFB10, NDUFB11, NDUFS1, NDUFS2, NDUFS3, NDUFS4, NDUFS5, NDUFS6, NDUFS7, NDUFS8, NDUFC1, NDUFC2, 112921285 [NDUFV3], 112930992 [NDUFA1], 112926594 [NDUFA4], 112935298 [NDUFA5], 112921738 [NDUFB1]).
Manganese inhibits SDHA group (SDHA, SDHB, SDHC, SDHD, 112925062 [SDHC]).
1-Methyl-4-phenylpyridinium inhibits ND1 group.
PINK1 inhibits ND1 group.
SNCA inhibits ND1 group.
Calcium cation activates VDAC1 group (VDAC1, SLC25A5, SLC25A31, SLC25A4, SLC25A6, PPIF, VDAC2, VDAC3, 112929965 [VDAC3]).
VDAC1 group activates CYCS/112916549 [CYC].
CYCS/112916549 [CYC] activates CASP9.
CASP9 activates CASP3.
TRAP1 inhibits CYCS/112916549 [CYC].
PINK1 has lost its interaction with HTRA2.
HTRA2 inhibits CYCS/112916549 [CYC].
APAF1 activates CASP9.
Maneb inhibits UQCRFS1 group (UQCRFS1, CYTB, CYC1, UQCRC1, UQCRC2, UQCRH, UQCRB, UQCRQ, UQCR10, UQCR11).
PINK1 has lost its interaction with PRKN.
PRKN has lost its interaction with MFN1/MFN2.
PARK7 has lost its interaction with BCL2L1.
BCL2L1 has lost its interaction with BAX.
BAX activates CYCS/112916549 [CYC].
PRKN has lost its interaction with BAX.
SNCA inhibits KIF5C group (KIF5C, KIF5B, KIF5A, KLC1, KLC2, KLC4, KLC3).
TUBA1C group (TUBA1C, TUBA8, TUBAL3, 112907504 [TUBA], 112934546 [TUBA], 112916319 [TUBA], 112907570 [TUBA], 112911068 [TUBA], 112922521 [TUBA], 112922524 [TUBA], 112921105 [TUBA]) binds TUBB4B group (TUBB4B, TUBB6, TUBB4A, TUBB, TUBB3, TUBB2B, TUBB2A, TUBB1).
Reactive oxygen species inhibits KEAP1 and TXN2/TXN.
TXN2/TXN inhibits the complex of DAXX + MAP3K5.
The complex of DAXX + MAP3K5 activates MAPK8/MAPK9/MAPK10.
KEAP1 inhibits NFE2L2.
NFE2L2 induces expression of TXN2/TXN.
DAXX has lost its interaction with PARK7 and TP53.
PARK7 has lost its interaction with the complex of DAXX + MAP3K5, NFE2L2 and TP53.
TP53 induces expression of DUSP1.

Genes:
ADORA2A (112907458): adenosine receptor A2a [K04266]
GNAL (112925297): guanine nucleotide-binding protein G(olf) subunit alpha isoform X1 [K04633]
GNAS (112932168): guanine nucleotide-binding protein G(s) subunit alpha isoforms XLas isoform X1 [K04632]
112932169: neuroendocrine secretory protein 55 [K04632]
DRD2 (112925994): D(2) dopamine receptor isoform X1 [K04145]
GNAI2 (112911158): guanine nucleotide-binding protein G(i) subunit alpha-2 isoform X1 [K04630]
GNAI3 (112918267): guanine nucleotide-binding protein G(k) subunit alpha [K04630]
GNAI1 (112925393): guanine nucleotide-binding protein G(i) subunit alpha-1 isoform X1 [K04630]
ADCY5 (112913504): adenylate cyclase type 5 [K08045; EC 4.6.1.1]
PRKACA (112908063): cAMP-dependent protein kinase catalytic subunit alpha [K04345; EC 2.7.11.11]
PRKACB (112924478): cAMP-dependent protein kinase catalytic subunit beta isoform X1 [K04345; EC 2.7.11.11]
DRD1 (112925992): D(1A) dopamine receptor [K04144]
UBA1 (112907260): ubiquitin-like modifier-activating enzyme 1 [K03178; EC 6.2.1.45]
UBA7 (112911352): ubiquitin-like modifier-activating enzyme 7 [K10698; EC 6.2.1.45]
UBA52 (112913082): ubiquitin-60S ribosomal protein L40 [K02927]
112907861: LOW QUALITY PROTEIN: ubiquitin-60S ribosomal protein L40-like [K02927]
RPS27A (112915259): ubiquitin-40S ribosomal protein S27a [K02977]
UBB (112924926): polyubiquitin-B [K08770]
UBE2L3 (112907445): ubiquitin-conjugating enzyme E2 L3 isoform X1 [K04552; EC 2.3.2.23]
UBE2L6 (112930581): ubiquitin/ISG15-conjugating enzyme E2 L6 [K04553; EC 2.3.2.23]
UBE2J2 (112926145): ubiquitin-conjugating enzyme E2 J2 [K04554; EC 2.3.2.23]
UBE2J1 (112908420): ubiquitin-conjugating enzyme E2 J1 [K10578; EC 2.3.2.23]
UBE2G2 (112909535): ubiquitin-conjugating enzyme E2 G2 [K04555; EC 2.3.2.23]
UBE2G1 (112924762): ubiquitin-conjugating enzyme E2 G1 [K10575; EC 2.3.2.23]
PRKN (112932949): E3 ubiquitin-protein ligase parkin [K04556; EC 2.3.2.31]
SNCA (112919643): alpha-synuclein [K04528]
GPR37 (112928888): prosaposin receptor GPR37 [K04243]
SEPTIN5 (112907440): septin-5 [K04557]
SNCAIP (112910205): synphilin-1 isoform X1 [K04558]
PSMA6 (112935344): proteasome subunit alpha type-6 isoform X1 [K02730; EC 3.4.25.1]
PSMA2 (112925815): proteasome subunit alpha type-2 [K02726; EC 3.4.25.1]
PSMA4 (112909882): proteasome subunit alpha type-4 [K02728; EC 3.4.25.1]
PSMA8 (112925711): proteasome subunit alpha-type 8 [K02731; EC 3.4.25.1]
PSMA7 (112932242): proteasome subunit alpha type-7 [K02731; EC 3.4.25.1]
PSMA5 (112918261): proteasome subunit alpha type-5 [K02729; EC 3.4.25.1]
PSMA1 (112927045): proteasome subunit alpha type-1 [K02725; EC 3.4.25.1]
112923316: proteasome subunit alpha type-1 [K02725; EC 3.4.25.1]
112919437: proteasome subunit alpha type-1-like [K02725; EC 3.4.25.1]
PSMA3 (112921385): proteasome subunit alpha type-3 [K02727; EC 3.4.25.1]
PSMB6 (112924797): proteasome subunit beta type-6 isoform X1 [K02738; EC 3.4.25.1]
PSMB7 (112927863): proteasome subunit beta type-7 [K02739; EC 3.4.25.1]
PSMB3 (112917800): proteasome subunit beta type-3 [K02735; EC 3.4.25.1]
112916303: LOW QUALITY PROTEIN: proteasome subunit beta type-2-A-like [K02734; EC 3.4.25.1]
PSMB2 (112914688): proteasome subunit beta type-2 isoform X1 [K02734; EC 3.4.25.1]
PSMB5 (112926503): proteasome subunit beta type-5 [K02737; EC 3.4.25.1]
PSMB1 (112925212): proteasome subunit beta type-1 [K02732; EC 3.4.25.1]
PSMB4 (112907743): proteasome subunit beta type-4 [K02736; EC 3.4.25.1]
PSMC2 (112925380): 26S proteasome regulatory subunit 7 [K03061]
PSMC1 (112907372): 26S proteasome regulatory subunit 4 [K03062]
PSMC4 (112928382): 26S proteasome regulatory subunit 6B [K03063]
PSMC6 (112921425): 26S proteasome regulatory subunit 10B isoform X1 [K03064]
PSMC3 (112924065): 26S proteasome regulatory subunit 6A isoform X1 [K03065]
PSMC5 (112920708): 26S proteasome regulatory subunit 8 isoform X1 [K03066]
PSMD2 (112926260): 26S proteasome non-ATPase regulatory subunit 2 [K03028]
PSMD1 (112925511): 26S proteasome non-ATPase regulatory subunit 1 [K03032]
PSMD3 (112917774): 26S proteasome non-ATPase regulatory subunit 3 [K03033]
PSMD9 (112935183): 26S proteasome non-ATPase regulatory subunit 9 [K06693]
PSMD12 (112920725): 26S proteasome non-ATPase regulatory subunit 12 isoform X1 [K03035]
PSMD11 (112918007): 26S proteasome non-ATPase regulatory subunit 11 isoform X1 [K03036]
PSMD6 (112909345): 26S proteasome non-ATPase regulatory subunit 6 [K03037]
PSMD7 (112929480): 26S proteasome non-ATPase regulatory subunit 7 [K03038]
PSMD13 (112914417): 26S proteasome non-ATPase regulatory subunit 13 [K03039]
PSMD4 (112907759): 26S proteasome non-ATPase regulatory subunit 4 isoform X1 [K03029]
PSMD14 (112916468): 26S proteasome non-ATPase regulatory subunit 14 [K03030]
PSMD8 (112928418): 26S proteasome non-ATPase regulatory subunit 8 [K03031]
112924918: ubiquitin carboxyl-terminal hydrolase isozyme L1 [K05611; EC 3.4.19.12]
UCHL1 (112919659): ubiquitin carboxyl-terminal hydrolase isozyme L1 [K05611; EC 3.4.19.12]
112927180: calmodulin-alpha-like [K02183]
CALML6 (112926172): calmodulin-like protein 6 isoform X1 [K02183]
CALM2 (112915227): calmodulin-2 [K02183]
CALML4 (112930936): calmodulin-like protein 4 [K02183]
CALM3 (112931188): calmodulin-3 [K02183]
CALM1 (112907343): calmodulin-1 [K02183]
CALML5 (112907557): calmodulin-like protein 5 [K02183]
CALML3 (112933710): calmodulin-like protein 3 [K02183]
CAMK2D (112931026): calcium/calmodulin-dependent protein kinase type II subunit delta isoform X1 [K04515; EC 2.7.11.17]
CAMK2G (112924513): calcium/calmodulin-dependent protein kinase type II subunit gamma isoform X1 [K04515; EC 2.7.11.17]
CAMK2A (112927337): calcium/calmodulin-dependent protein kinase type II subunit alpha isoform X1 [K04515; EC 2.7.11.17]
CAMK2B (112911701): calcium/calmodulin-dependent protein kinase type II subunit beta [K04515; EC 2.7.11.17]
MAPT (112920687): microtubule-associated protein tau isoform X1 [K04380]
RYR3 (112919843): ryanodine receptor 3 [K04963]
ITPR1 (112913302): inositol 1,4,5-trisphosphate receptor type 1 [K04958]
ITPR2 (112917203): inositol 1,4,5-trisphosphate receptor type 2 [K04959]
ITPR3 (112913900): inositol 1,4,5-trisphosphate receptor type 3 isoform X1 [K04960]
PLCG1 (112928123): 1-phosphatidylinositol 4,5-bisphosphate phosphodiesterase gamma-1 isoform X1 [K01116; EC 3.1.4.11]
HSPA5 (112927875): endoplasmic reticulum chaperone BiP [K09490; EC 5.6.1.10]
ATF6 (112914298): cyclic AMP-dependent transcription factor ATF-6 alpha [K09054]
DDIT3 (112922347): DNA damage-inducible transcript 3 protein [K04452]
ERN1 (112920645): serine/threonine-protein kinase/endoribonuclease IRE1 [K08852; EC 2.7.11.1, 3.1.26.-]
XBP1 (112906911): LOW QUALITY PROTEIN: X-box-binding protein 1 [K09027]
EIF2AK3 (112916653): eukaryotic translation initiation factor 2-alpha kinase 3 [K08860; EC 2.7.11.1]
EIF2S1 (112927184): eukaryotic translation initiation factor 2 subunit 1 [K03237]
ATF4 (112934037): cyclic AMP-dependent transcription factor ATF-4 [K04374]
TH (112924141): tyrosine 3-monooxygenase isoform X1 [K00501; EC 1.14.16.2]
MAOA (112929992): amine oxidase [flavin-containing] A [K00274; EC 1.4.3.4]
MAOB (112929998): amine oxidase [flavin-containing] B [K00274; EC 1.4.3.4]
SLC6A3 (112935444): sodium-dependent dopamine transporter [K05036]
SLC18A2 (112916463): synaptic vesicular amine transporter isoform X1 [K08155]
SLC18A1 (112925441): chromaffin granule amine transporter isoform X1 [K08155]
SLC11A2 (112921138): natural resistance-associated macrophage protein 2 isoform X1 [K21398]
SLC39A1 (112918872): zinc transporter ZIP1 [K14709]
SLC39A2 (112914850): zinc transporter ZIP2 isoform X1 [K14709]
SLC39A3 (112935643): zinc transporter ZIP3 [K14709]
SLC39A4 (112911172): zinc transporter ZIP4 [K14710]
SLC39A5 (112922386): zinc transporter ZIP5 isoform X1 [K14711]
SLC39A6 (112918828): zinc transporter ZIP6 isoform X1 [K14712]
SLC39A7 (112913874): zinc transporter SLC39A7 isoform X1 [K14713]
SLC39A8 (112908379): zinc transporter ZIP8 [K14714]
SLC39A9 (112927212): zinc transporter ZIP9 isoform X1 [K14715]
SLC39A10 (112922913): zinc transporter ZIP10 [K14716]
SLC39A11 (112920755): zinc transporter ZIP11 isoform X1 [K14717]
SLC39A12 (112932885): zinc transporter ZIP12 isoform X1 [K14718]
SLC39A13 (112924066): zinc transporter ZIP13 isoform X1 [K14719]
SLC39A14 (112926819): zinc transporter ZIP14 isoform X1 [K14720]
ND1 (4355757): NADH dehydrogenase subunit 1 [K03878; EC 7.1.1.2]
ND2 (4355758): NADH dehydrogenase subunit 2 [K03879; EC 7.1.1.2]
ND3 (4355759): NADH dehydrogenase subunit 3 [K03880; EC 7.1.1.2]
ND4 (4355760): NADH dehydrogenase subunit 4 [K03881; EC 7.1.1.2]
ND4L (4355761): NADH dehydrogenase subunit 4L [K03882; EC 7.1.1.2]
ND5 (4355762): NADH dehydrogenase subunit 5 [K03883; EC 7.1.1.2]
ND6 (4355763): NADH dehydrogenase subunit 6 [K03884; EC 7.1.1.2]
NDUFV1 (112924173): NADH dehydrogenase [ubiquinone] flavoprotein 1, mitochondrial [K03942; EC 7.1.1.2]
NDUFV2 (112925281): NADH dehydrogenase [ubiquinone] flavoprotein 2, mitochondrial [K03943; EC 7.1.1.2]
NDUFV3 (112908003): NADH dehydrogenase [ubiquinone] flavoprotein 3, mitochondrial isoform X1 [K03944]
112921285: LOW QUALITY PROTEIN: protein AF-9-like [K03944]
NDUFA1 (112910581): NADH dehydrogenase [ubiquinone] 1 alpha subcomplex subunit 1 [K03945]
112930992: NADH dehydrogenase [ubiquinone] 1 alpha subcomplex subunit 1 [K03945]
NDUFA2 (112934215): NADH dehydrogenase [ubiquinone] 1 alpha subcomplex subunit 2 [K03946]
NDUFA3 (112909425): NADH dehydrogenase [ubiquinone] 1 alpha subcomplex subunit 3 [K03947]
112926594: cytochrome c oxidase subunit NDUFA4 [K03948]
COXFA4L2 (112922356): NADH dehydrogenase [ubiquinone] 1 alpha subcomplex subunit 4-like 2 isoform X1 [K03948]
COXFA4 (112923930): cytochrome c oxidase subunit NDUFA4 [K03948]
NDUFA5 (112935100): NADH dehydrogenase [ubiquinone] 1 alpha subcomplex subunit 5 [K03949]
112935298: NADH dehydrogenase [ubiquinone] 1 alpha subcomplex subunit 5-like [K03949]
NDUFA6 (112933985): NADH dehydrogenase [ubiquinone] 1 alpha subcomplex subunit 6 [K03950]
NDUFA7 (112909652): NADH dehydrogenase [ubiquinone] 1 alpha subcomplex subunit 7 [K03951]
NDUFA8 (112927842): NADH dehydrogenase [ubiquinone] 1 alpha subcomplex subunit 8 [K03952]
NDUFA9 (112917371): NADH dehydrogenase [ubiquinone] 1 alpha subcomplex subunit 9, mitochondrial [K03953]
NDUFA10 (112908750): NADH dehydrogenase [ubiquinone] 1 alpha subcomplex subunit 10, mitochondrial [K03954]
NDUFAB1 (112908301): acyl carrier protein, mitochondrial [K03955]
NDUFA11 (112911844): NADH dehydrogenase [ubiquinone] 1 alpha subcomplex subunit 11 [K03956]
NDUFA12 (112930692): NADH dehydrogenase [ubiquinone] 1 alpha subcomplex subunit 12 [K11352]
NDUFA13 (112912796): NADH dehydrogenase [ubiquinone] 1 alpha subcomplex subunit 13 [K11353]
NDUFB1 (112909583): NADH dehydrogenase [ubiquinone] 1 beta subcomplex subunit 1 [K03957]
112921738: NADH dehydrogenase [ubiquinone] 1 beta subcomplex subunit 1 [K03957]
NDUFB2 (112906994): NADH dehydrogenase [ubiquinone] 1 beta subcomplex subunit 2, mitochondrial [K03958]
NDUFB3 (112922878): NADH dehydrogenase [ubiquinone] 1 beta subcomplex subunit 3 [K03959]
NDUFB4 (112913474): NADH dehydrogenase [ubiquinone] 1 beta subcomplex subunit 4 [K03960]
NDUFB5 (112926224): NADH dehydrogenase [ubiquinone] 1 beta subcomplex subunit 5, mitochondrial [K03961]
NDUFB6 (112927561): NADH dehydrogenase [ubiquinone] 1 beta subcomplex subunit 6 [K03962]
NDUFB7 (112908162): NADH dehydrogenase [ubiquinone] 1 beta subcomplex subunit 7 [K03963]
NDUFB8 (112914900): NADH dehydrogenase [ubiquinone] 1 beta subcomplex subunit 8, mitochondrial [K03964]
NDUFB9 (112915972): NADH dehydrogenase [ubiquinone] 1 beta subcomplex subunit 9 [K03965]
NDUFB10 (112909101): NADH dehydrogenase [ubiquinone] 1 beta subcomplex subunit 10 [K03966]
NDUFB11 (112907284): NADH dehydrogenase [ubiquinone] 1 beta subcomplex subunit 11, mitochondrial [K11351]
NDUFS1 (112922840): NADH-ubiquinone oxidoreductase 75 kDa subunit, mitochondrial [K03934; EC 7.1.1.2]
NDUFS2 (112910060): NADH dehydrogenase [ubiquinone] iron-sulfur protein 2, mitochondrial [K03935; EC 7.1.1.2]
NDUFS3 (112924059): NADH dehydrogenase [ubiquinone] iron-sulfur protein 3, mitochondrial [K03936; EC 7.1.1.2]
NDUFS4 (112933775): NADH dehydrogenase [ubiquinone] iron-sulfur protein 4, mitochondrial [K03937]
NDUFS5 (112914646): NADH dehydrogenase [ubiquinone] iron-sulfur protein 5 [K03938]
NDUFS6 (112935439): NADH dehydrogenase [ubiquinone] iron-sulfur protein 6, mitochondrial [K03939]
NDUFS7 (112935521): NADH dehydrogenase [ubiquinone] iron-sulfur protein 7, mitochondrial [K03940; EC 7.1.1.2]
NDUFS8 (112924170): NADH dehydrogenase [ubiquinone] iron-sulfur protein 8, mitochondrial isoform X1 [K03941; EC 7.1.1.2]
NDUFC1 (112931904): NADH dehydrogenase [ubiquinone] 1 subunit C1, mitochondrial [K03967]
NDUFC2 (112928610): NADH dehydrogenase [ubiquinone] 1 subunit C2 [K03968]
SDHA (112935451): succinate dehydrogenase [ubiquinone] flavoprotein subunit, mitochondrial isoform X1 [K00234; EC 1.3.5.1]
SDHB (112929796): succinate dehydrogenase [ubiquinone] iron-sulfur subunit, mitochondrial [K00235; EC 1.3.5.1]
SDHC (112910067): succinate dehydrogenase cytochrome b560 subunit, mitochondrial isoform X1 [K00236]
112925062: succinate dehydrogenase cytochrome b560 subunit, mitochondrial-like [K00236]
SDHD (112925986): succinate dehydrogenase [ubiquinone] cytochrome b small subunit, mitochondrial isoform X1 [K00237]
UQCRFS1 (112911861): cytochrome b-c1 complex subunit Rieske, mitochondrial [K00411; EC 7.1.1.8]
CYTB (4355756): cytochrome b [K00412]
CYC1 (112911146): cytochrome c1, heme protein, mitochondrial [K00413]
UQCRC1 (112912006): cytochrome b-c1 complex subunit 1, mitochondrial isoform X1 [K00414]
UQCRC2 (112908289): cytochrome b-c1 complex subunit 2, mitochondrial [K00415]
UQCRH (112914767): cytochrome b-c1 complex subunit 6, mitochondrial isoform X1 [K00416]
UQCRB (112931295): cytochrome b-c1 complex subunit 7 [K00417]
UQCRQ (112917073): cytochrome b-c1 complex subunit 8 [K00418]
UQCR10 (112909861): cytochrome b-c1 complex subunit 9 [K00419]
UQCR11 (112935582): cytochrome b-c1 complex subunit 10 [K00420]
COX3 (4355755): cytochrome c oxidase subunit III [K02262]
COX1 (4355753): cytochrome c oxidase subunit I [K02256; EC 7.1.1.9]
COX2 (4355754): cytochrome c oxidase subunit II [K02261]
COX4I2 (112909925): cytochrome c oxidase subunit 4 isoform 2, mitochondrial [K02263]
COX4I1 (112924604): cytochrome c oxidase subunit 4 isoform 1, mitochondrial [K02263]
112935489: cytochrome c oxidase subunit 4 isoform 1, mitochondrial [K02263]
COX5A (112909475): cytochrome c oxidase subunit 5A, mitochondrial [K02264]
COX5B (112915186): cytochrome c oxidase subunit 5B, mitochondrial isoform X1 [K02265]
COX6A2 (112929276): cytochrome c oxidase subunit 6A2, mitochondrial isoform X1 [K02266]
COX6A1 (112932900): cytochrome c oxidase subunit 6A1, mitochondrial [K02266]
112934250: cytochrome c oxidase subunit 6A1, mitochondrial [K02266]
COX6B2 (112909354): cytochrome c oxidase subunit 6B2 [K02267]
COX6B1 (112928325): cytochrome c oxidase subunit 6B1 [K02267]
112924081: cytochrome c oxidase subunit 6B1 [K02267]
112907642: cytochrome c oxidase subunit 6B1-like [K02267]
COX6C (112916951): cytochrome c oxidase subunit 6C [K02268]
COX7A1 (112928553): cytochrome c oxidase subunit 7A1, mitochondrial [K02270]
COX7A2L (112916609): cytochrome c oxidase subunit 7A-related protein, mitochondrial [K02270]
COX7A2 (112926364): cytochrome c oxidase subunit 7A2, mitochondrial [K02270]
COX7B (112909193): cytochrome c oxidase subunit 7B, mitochondrial [K02271]
COX7B2 (112933364): cytochrome c oxidase subunit 7B2, mitochondrial [K02271]
112917594: cytochrome c oxidase subunit 7C, mitochondrial [K02272]
112931001: cytochrome c oxidase subunit 7C, mitochondrial-like [K02272]
112915513: cytochrome c oxidase subunit 7C, mitochondrial [K02272]
COX8A (112924328): cytochrome c oxidase subunit 8A, mitochondrial [K02273]
112911812: cytochrome c oxidase subunit 8A, mitochondrial-like [K02273]
112923333: cytochrome c oxidase subunit 8A, mitochondrial-like [K02273]
ATP5F1A (112918846): ATP synthase subunit alpha, mitochondrial [K02132]
ATP5F1B (112922371): ATP synthase subunit beta, mitochondrial [K02133; EC 7.1.2.2]
ATP5F1C (112933524): ATP synthase subunit gamma, mitochondrial isoform X1 [K02136]
112907088: ATP synthase subunit delta, mitochondrial-like [K02134]
ATP5F1D (112935517): ATP synthase subunit delta, mitochondrial [K02134]
ATP5F1E (112932252): ATP synthase subunit epsilon, mitochondrial [K02135]
ATP6 (4355751): ATP synthase F0 subunit 6 [K02126]
ATP5PB (112907195): ATP synthase F(0) complex subunit B1, mitochondrial [K02127]
ATP5MC3 (112916561): ATP synthase F(0) complex subunit C3, mitochondrial [K02128]
ATP5MC1 (112917836): ATP synthase F(0) complex subunit C1, mitochondrial [K02128]
ATP5MC2 (112921187): ATP synthase F(0) complex subunit C2, mitochondrial [K02128]
112933281: ATP synthase subunit d, mitochondrial-like [K02138]
ATP5PO (112909275): ATP synthase subunit O, mitochondrial [K02137]
ATP5PF (112917673): ATP synthase-coupling factor 6, mitochondrial [K02131]
112933484: ATP synthase-coupling factor 6, mitochondrial-like [K02131]
112920787: ATP synthase-coupling factor 6, mitochondrial-like [K02131]
ATP8 (4355752): ATP synthase F0 subunit 8 [K02125]
PINK1 (112929829): serine/threonine-protein kinase PINK1, mitochondrial [K05688; EC 2.7.11.1]
MCU (112924193): calcium uniporter protein, mitochondrial isoform X1 [K20858]
LRRK2 (112921054): leucine-rich repeat serine/threonine-protein kinase 2 isoform X1 [K08844; EC 2.7.11.1]
HTRA2 (112916707): serine protease HTRA2, mitochondrial [K08669; EC 3.4.21.108]
TRAP1 (112923262): heat shock protein 75 kDa, mitochondrial [K09488]
VDAC1 (112917061): voltage-dependent anion-selective channel protein 1 isoform X1 [K05862]
VDAC2 (112927770): voltage-dependent anion-selective channel protein 2 [K15040]
VDAC3 (112916160): voltage-dependent anion-selective channel protein 3 isoform X1 [K15041]
112929965: LOW QUALITY PROTEIN: voltage-dependent anion-selective channel protein 3-like [K15041]
SLC25A5 (112910590): ADP/ATP translocase 2 [K05863]
SLC25A31 (112931611): ADP/ATP translocase 4 [K05863]
SLC25A4 (112934741): ADP/ATP translocase 1 [K05863]
SLC25A6 (112908953): ADP/ATP translocase 3 [K05863]
PPIF (112924865): peptidyl-prolyl cis-trans isomerase F, mitochondrial [K09565; EC 5.2.1.8]
112916549: LOW QUALITY PROTEIN: cytochrome c, testis-specific-like [K08738]
CYCS (112915706): cytochrome c [K08738]
APAF1 (112930669): apoptotic protease-activating factor 1 isoform X1 [K02084]
CASP9 (112929772): caspase-9 isoform X1 [K04399; EC 3.4.22.62]
CASP3 (112934766): caspase-3 isoform X1 [K02187; EC 3.4.22.56]
PARK7 (112924680): protein/nucleic acid deglycase DJ-1 [K05687; EC 3.5.1.124]
BCL2L1 (112909902): bcl-2-like protein 1 [K04570]
BAX (112931372): apoptosis regulator BAX isoform X1 [K02159]
MFN1 (112926220): mitofusin-1 [K21356; EC 3.6.5.-]
MFN2 (112929755): mitofusin-2 [K06030; EC 3.6.5.-]
KIF5C (112926866): kinesin heavy chain [K10396; EC 5.6.1.3]
KIF5B (112921588): kinesin-1 heavy chain [K10396; EC 5.6.1.3]
KIF5A (112922341): kinesin heavy chain isoform X1 [K10396; EC 5.6.1.3]
KLC1 (112930295): kinesin light chain 1 isoform X1 [K10407]
KLC2 (112924226): kinesin light chain 2 [K10407]
KLC4 (112914003): kinesin light chain 4 [K10407]
KLC3 (112931259): kinesin light chain 3 isoform X1 [K10407]
112907504: tubulin alpha-3 chain-like [K07374]
112934546: tubulin alpha-8 chain [K07374]
112916319: LOW QUALITY PROTEIN: spliceosome-associated protein 49-like [K07374]
112907570: tubulin alpha-3 chain [K07374]
112911068: tubulin alpha chain [K07374]
112922521: tubulin alpha-1B chain [K07374]
112922524: tubulin alpha-4A chain [K07374]
112921105: tubulin alpha-1C chain-like isoform X1 [K07374]
TUBA1C (112921106): tubulin alpha-1C chain [K07374]
TUBA8 (112917444): tubulin alpha-8 chain [K07374]
TUBAL3 (112907429): tubulin alpha chain-like 3 [K07374]
TUBB4B (112911411): tubulin beta-4B chain isoform X1 [K07375]
TUBB6 (112925302): tubulin beta-6 chain [K07375]
TUBB4A (112911823): LOW QUALITY PROTEIN: tubulin beta-4A chain [K07375]
TUBB (112913571): tubulin beta chain [K07375]
TUBB3 (112924650): tubulin beta-3 chain [K07375]
TUBB2B (112907400): tubulin beta-2A chain-like [K07375]
TUBB2A (112907410): tubulin beta chain-like [K07375]
TUBB1 (112932261): tubulin beta-1 chain [K07375]
TP53 (112924853): cellular tumor antigen p53 [K04451]
DUSP1 (112926138): dual specificity protein phosphatase 1 [K21278; EC 3.1.3.16, 3.1.3.48]
NFE2L2 (112916374): nuclear factor erythroid 2-related factor 2 isoform X1 [K05638]
TXN2 (112929086): thioredoxin, mitochondrial [K03671]
TXN (112923051): thioredoxin [K03671]
DAXX (112913887): death domain-associated protein 6 isoform X1 [K02308]
MAP3K5 (112919386): mitogen-activated protein kinase kinase kinase 5 [K04426; EC 2.7.11.25]
MAPK8 (112913098): mitogen-activated protein kinase 8 isoform X1 [K04440; EC 2.7.11.24]
MAPK9 (112911881): mitogen-activated protein kinase 9 isoform X1 [K04440; EC 2.7.11.24]
MAPK10 (112919676): mitogen-activated protein kinase 10 isoform X1 [K04440; EC 2.7.11.24]
SOD1 (112909262): superoxide dismutase [Cu-Zn] [K04565; EC 1.15.1.1]
KEAP1 (112908040): kelch-like ECH-associated protein 1 [K10456]

Compounds on the reference map, across all species:
ATP; Oxygen; ADP; Orthophosphate; Diphosphate; AMP; Hydrogen peroxide; Manganese; Calcium cation; L-Tyrosine; Diacylglycerol; Adenosine; 3,4-Dihydroxy-L-phenylalanine; 3',5'-Cyclic AMP; Superoxide; D-myo-Inositol 1,4,5-trisphosphate; Dopamine; 3,4-Dihydroxyphenylacetaldehyde; 1-Methyl-4-phenyl-1,2,3,6-tetrahydropyridine; Rotenone; 1-Methyl-4-phenylpyridinium; Paraquat; Maneb; Hydroxyl radical; Dopamine quinone; Reactive oxygen species

Name of this pathway: Parkinson disease - Vulpes vulpes (red fox)
KEGG pathway vvp05012
Class: Human Diseases > Neurodegenerative disease

Parkinson disease (PD) is a progressive neurodegenerative movement disorder that results primarily from the death of dopaminergic (DA) neurons in the substantia nigra pars compacta (SNc). Both environmental factors and mutations in familial PD-linked genes such as SNCA, Parkin, DJ-1, PINK1 and LRRK2 are associated with PD pathogenesis. These pathogenic mutations and environmental factors are known to cause disease due to oxidative stress, intracellular Ca2+ homeostasis impairment, mitochondrial dysfunctions and altered protein handling compromising key roles of DA neuronal function and survival. The demise of DA neurons located in the SNc leads to a drop in the dopaminergic input to the striatum, which is hypothesized to impede movement by inducing hypo and hyper activity in striatal spiny projection neurons (SPNs) of the direct (dSPNs) and indirect (iSPNs) pathways in the basal ganglia, respectively.

Related pathways:
Oxidative phosphorylation; Tyrosine metabolism; Proteasome; Calcium signaling pathway; Ubiquitin mediated proteolysis; Mitophagy - animal; Protein processing in endoplasmic reticulum; Apoptosis; Dopaminergic synapse
